Protoheme biosynthesis in Pseudoalteromonas ruthenica

Class: Porphyrin-containing compound metabolism. Proteins placed by automatic annotation (unreviewed entries).

Sub-pathway: protoheme from protoporphyrin-IX
Step 1 of 1: protoporphyrin ferrochelatase (EC 4.98.1.1); coproporphyrin ferrochelatase (EC 4.99.1.9). Genes: hemH (TW72_17650, A0A0F4PJ81)
  heme b + 2 H(+) = protoporphyrin IX + Fe(2+) [RHEA:22584]
  Fe-coproporphyrin III + 2 H(+) = coproporphyrin III + Fe(2+) [RHEA:49572]
